MapMan bin: RNA biosynthesis > RNA polymerase II-dependent transcription > transcription co-activation > TFIId complex > component TAF7
Species: Cenchrus purpureus
Database: MapMan bin assignment (PLAZA 5.0)
Identifier: 15.3.4.2.5
Parent bin: RNA biosynthesis > RNA polymerase II-dependent transcription > transcription co-activation > TFIId complex

Genes assigned to this bin (2):
- GWHGAORA032256
- GWHGAORA044116
